Organism: Mus musculus (translated from human by orthology)

Regulation collected from pathway and interaction resources:
- Mapk1 (Mitogen-activated protein kinase 1) activates or inhibits [this gene product] [HINT, HPRD, HPRD-phos, IntAct, Kinexus, LMPID, PhosphoNetworks, PhosphoPoint, PhosphoSite, REACH, RLIMS-P, SIGNOR, Sparser, Wang, iPTMnet, phosphoELM; PMID 12840032, 18060821, 27880917, 9535927, 9596579, 15632084, 10811804, 16567630, 17046812, 22521266]
- Mapk3 (Mitogen-activated protein kinase 3) activates or inhibits [this gene product] [HINT, HPRD, IntAct, Kinexus, PhosphoNetworks, PhosphoPoint, PhosphoSite, SIGNOR, Wang, iPTMnet, phosphoELM; PMID 12840032, 27880917, 32707033, 9535927, 15632084]
- Foxo3 (Forkhead box protein O3) activates [this gene product] [SPIKE; PMID 17452451]
- Zbtb16 activates [this gene product] [SPIKE; PMID 19723763]
- Signalling regulators without a cited paper, each activates [this gene product]: Mapk14, Mapk8 [Wang]
- Signalling regulators without a cited paper, each acts on [this gene product]: Tgfbr1 [PhosphoPoint]
- Ets2 (Protein C-ets-2) induces transcription of [this gene product] [ExTRI, NTNU.Curated; PMID 18321244, 18848526]
- Ctnnb1 (Catenin beta-1) induces transcription of [this gene product] [TFactS; PMID 15592430]
- E2f4 (Transcription factor E2F4) regulates transcription of [this gene product] [HTRIdb; PMID 17531812]
- Esr1 (Estrogen receptor) regulates transcription of [this gene product] [HTRIdb; PMID 18414489]
- Ets1 (Protein C-ets-1) induces transcription of [this gene product] [ARACNe-GTEx, ExTRI, NTNU.Curated, PAZAR, TRRUST, DoRothEA confidence A; PMID 20097731]
- Etv3 (ETS translocation variant 3) represses transcription of [this gene product] [SIGNOR; PMID 22028473]
- Etv4 induces transcription of [this gene product] [ExTRI, NTNU.Curated, ReMap, DoRothEA confidence D; PMID 20346941]
- Foxp3 (Forkhead box protein P3) regulates transcription of [this gene product] [HTRIdb; PMID 20554955]
- Myb induces transcription of [this gene product] [ExTRI, NTNU.Curated; PMID 24978307]
- Wt1 induces transcription of [this gene product] [ExTRI, GEREDB, NTNU.Curated; PMID 18644985]
- Transcription factors without a cited paper, each regulates transcription of [this gene product]: Foxo3 [TFe, DoRothEA confidence A]
- Phosphorylation at Ser159 by Mapk1 [HPRD, KEA, PhosphoNetworks, PhosphoSite, REACH, SIGNOR, Sparser, phosphoELM; PMID 15632084, 22521266]; Mapk3 [HPRD, KEA, PhosphoNetworks, PhosphoSite, SIGNOR, phosphoELM; PMID 15632084]
- Phosphorylation at Ser174 by Mapk3 [PhosphoSite]
- Phosphorylation at Ser197 by Mapk3 [HPRD, KEA, PhosphoNetworks, PhosphoSite, SIGNOR; PMID 15632084]; Mapk1 [HPRD, KEA, PhosphoNetworks, PhosphoSite, RLIMS-P, SIGNOR; PMID 15632084]
- Phosphorylation at Ser300 by Mapk3 [PhosphoSite]
- Binding partners, no direction known: Mdfi [HPRD, SPIKE; PMID 16189514, 16713569]; Rara [KEGG]; Tex11 [HPRD, SPIKE; PMID 16189514, 16713569]

Target: Dusp6
Identifier: Q9DBB1
Protein name: Dual specificity protein phosphatase 6